MapMan bin: RNA biosynthesis > transcriptional regulation > AP2/ERF  transcription factor superfamily > transcription factor (AP2)
Species: Triticum turgidum
Database: MapMan bin assignment (PLAZA 5.0)
Identifier: 15.5.7.3
Parent bin: RNA biosynthesis > transcriptional regulation > AP2/ERF  transcription factor superfamily

Genes assigned to this bin (42):
TRITD1Av1G017620, TRITD1Av1G156400, TRITD1Av1G203980, TRITD1Bv1G020840, TRITD1Bv1G142930, TRITD2Av1G153630, TRITD2Av1G215850, TRITD2Av1G273210, TRITD2Av1G275720, TRITD2Bv1G125930, TRITD2Bv1G180030, TRITD2Bv1G236490, TRITD2Bv1G239830, TRITD3Av1G231990, TRITD3Bv1G188390, TRITD3Bv1G219390, TRITD4Av1G003220, TRITD4Av1G026460, TRITD4Av1G059970, TRITD4Av1G142790, TRITD4Bv1G113360, TRITD4Bv1G143310, TRITD4Bv1G171400, TRITD5Av1G107750, TRITD5Av1G142290,
TRITD5Av1G208780, TRITD5Av1G231510, TRITD5Bv1G089620, TRITD5Bv1G131610, TRITD5Bv1G205010, TRITD5Bv1G230680, TRITD6Av1G041580, TRITD6Av1G147420, TRITD6Av1G188740, TRITD6Bv1G131920, TRITD6Bv1G178460, TRITD7Av1G139960, TRITD7Av1G259240, TRITD7Av1G268910, TRITD7Bv1G105840, TRITD7Bv1G209550, TRITD7Bv1G220970
